Organism: Blastococcus colisei. Proteins placed by automatic annotation (unreviewed entries).

Sub-pathway: dUMP from dCTP
Step 1 of 1: dCTP deaminase (dUMP-forming) (EC 3.5.4.30). Genes: dcd (FHU33_0411, A0A543PAE2)
  dCTP + 2 H2O = dUMP + NH4(+) + diphosphate [RHEA:19205]

Sub-pathway: dUMP from dCTP (dUTP route)
Step 2 of 2: dUTP diphosphatase (EC 3.6.1.23). Genes: dut (FHU33_1711, A0A543PDZ9)
  dUTP + H2O = dUMP + diphosphate + H(+) [RHEA:10248]

Pathway: dUMP biosynthesis (pyrimidine metabolism) in Blastococcus colisei.
